A KEGG organism pathway
Organism: Rickettsia parkeri (Prokaryotes > Bacteria > Alphaproteobacteria > Rickettsia)
Projected from a reference pathway through KEGG orthologs, so not all of it need apply to this organism.

Interactions and regulation (reference wiring, genes placed by orthology)
  Key: -> activation, -| inhibition, => induced expression, =| repressed expression, --- binding, -+- dissociation, ..> indirect effect, -/- lost interaction, ... state change.
  MC1_01760 [pleC] -> pleD (phosphorylation)
  dnaA => MC1_04520 [dnaB]
  the complex of clpP + clpX -| MC1_00600 [ctrA]
  MC1_00600 [ctrA] => MC1_01875 [ftsQ]; MC1_05665 [ftsZ]; MC1_01880 [ftsA]; MC1_03155 [ftsW]; murG; pleD

Genes
  MC1_03555: ATP-dependent protease La [K01338; EC 3.4.21.53]
  clpP (MC1_03975): ATP-dependent Clp protease proteolytic subunit [K01358; EC 3.4.21.92]
  dnaA (MC1_05120): chromosomal replication initiation protein [K02313]
  MC1_04520: replicative DNA helicase [K02314; EC 5.6.2.3]
  pleD (MC1_01805): response regulator PleD [K02488; EC 2.7.7.65]
  murG (MC1_03160): undecaprenyldiphospho-muramoylpentapeptide beta-N-acetylglucosaminyltransferase [K02563; EC 2.4.1.227]
  MC1_05665: cell division protein FtsZ [K03531]
  clpX (MC1_05970): ATP-dependent protease ATP-binding subunit ClpX [K03544]
  MC1_03155: cell division protein FtsW [K03588; EC 2.4.99.28]
  MC1_01875: cell division protein ftsQ [K03589]
  MC1_01880: cell division protein FtsA [K03590]
  MC1_07390: aspartyl protease family protein [K06985]
  MC1_01760: Histidine kinase sensor protein [K07716; EC 2.7.13.3]
  MC1_01135: M50 family membrane endopeptidase [K11749; EC 3.4.24.-]
  MC1_00600: Transcriptional activator protein CzcR [K13584]

This pathway is Cell cycle - Caulobacter - Rickettsia parkeri.
KEGG pathway rpp04112
Class: Cellular Processes > Cell growth and death
